Protein lipoylation via exogenous pathway in Posidoniimonas polymericola

Class: Protein modification. Proteins placed by automatic annotation (unreviewed entries).

Other members. Genes: lplA (Pla123a_03670, A0A5C5ZEJ6)
